Organism: Serendipita vermifera MAFF 305830. Proteins placed by automatic annotation (unreviewed entries).

Member: glycogen(starch) synthase (EC 2.4.1.11). Genes: M408DRAFT_66487 (A0A0C3BG63)
  [(1->4)-alpha-D-glucosyl](n) + UDP-alpha-D-glucose = [(1->4)-alpha-D-glucosyl](n+1) + UDP + H(+) [RHEA:18549]
Other members. Genes: M408DRAFT_77107 (A0A0C3AGF4)

Pathway: glycogen biosynthesis (glycan biosynthesis) in Serendipita vermifera MAFF 305830.
